AGORA2 Dorea formicigenerans ERR2230157, a genome-scale metabolic model of Dorea formicigenerans ERR2230157: subsystems with one or two reactions

Inositol phosphate metabolism
- 2-Inosose -> D-2,3-Diketo 4-deoxy-epi-inositol + H2O in the cytosol. 2-Inosose dehydratase (EC 4.2.1.44), encoded by ERR2230157.contigs.RAST.CDS.3053.

Methane metabolism
- D-arabino-6-Phospho-hex-3-ulose <-> D-Fructose 6-phosphate in the cytosol. 6-phospho-3-hexuloisomerase (EC 5.3.1.27), encoded by ERR2230157.contigs.RAST.CDS.1905.

Biotin metabolism
- Holocarboxylase (biotin covalent bound to Lys residue of apoC) + ATP + Bicarbonate -> ADP + Carboxybiotin-carboxyl-carrier protein + H+ + phosphate in the cytosol. biotin-carboxyl-carrier-protein:carbon-dioxide ligase (ADP-forming), encoded by (ERR2230157.contigs.RAST.CDS.1031 or ERR2230157.contigs.RAST.CDS.1042) and ERR2230157.contigs.RAST.CDS.471 and (ERR2230157.contigs.RAST.CDS.1043 or ERR2230157.contigs.RAST.CDS.1029) and unknown gene.
- S-Adenosyl-L-methionine + Dethiobiotin + Sulfur -> Biotin + 5-Deoxyadenosine + H+ + L-methionine in the cytosol. Biotin synthase (EC 2.8.1.6), encoded by ERR2230157.contigs.RAST.CDS.3204.

Benzoate degradation
- 2-Carboxy-2,5-dihydro-5-oxofuran-2-acetate + H+ -> 5-Oxo-4,5-dihydrofuran-2-acetate + CO2 in the cytosol. 4-carboxymuconolactone decarboxylase (EC 4.1.1.44), encoded by ERR2230157.contigs.RAST.CDS.740 or ERR2230157.contigs.RAST.CDS.741 or ERR2230157.contigs.RAST.CDS.742.
- cis,cis-Muconate + H+ <-> mucolactone in the cytosol. muconate cycloisomerase (EC 5.5.1.1), encoded by ERR2230157.contigs.RAST.CDS.3222.

Nucleotide sugar metabolism
- dTTP + D-Glucose 1-phosphate + H+ -> dTDP-glucose(2-) + Diphosphate in the cytosol. Glucose-1-Phosphate Thymidylyltransferase (EC 2.7.7.24), encoded by ERR2230157.contigs.RAST.CDS.2113.
- dTDP-glucose(2-) -> dTDP-4-dehydro-6-deoxy-alpha-D-glucose(2-) + H2O in the cytosol. DTDPglucose 4, 6-Dehydratase (EC 4.2.1.46), encoded by ERR2230157.contigs.RAST.CDS.2112.

Lipopolysaccharide biosynthesis
- phosphate + Sucrose <-> D-Fructose + D-Glucose 1-phosphate in the cytosol. Glucosyltransferase IV, reversible (EC 2.4.1.-), encoded by ERR2230157.contigs.RAST.CDS.2291.
- dTDP-4-dehydro-6-deoxy-L-mannose(2-) + H+ + NADPH <-> dTDP-L-rhamnose + NADP+ in the cytosol. dTDP-4-dehydrorhamnose reductase, reversible (EC 1.1.1.133), encoded by ERR2230157.contigs.RAST.CDS.2111.

tRNA Charging
- L-Glutamyl-tRNA(Glu) + H+ + NADPH -> L-Glutamate 1-semialdehyde + NADP+ + tRNA (Glu) in the cytosol. glutamyl-tRNA reductase (EC 1.2.1.70), no gene assigned.
- ATP + L-glutamate + tRNA (Glu) -> AMP + L-Glutamyl-tRNA(Glu) + Diphosphate in the cytosol. Glutamyl-tRNA synthetase (EC 6.1.1.17), encoded by ERR2230157.contigs.RAST.CDS.196.

Tetrahydrobiopterin metabolism
- GTP + H2O -> 7,8-dihydroneopterin 3-triphosphate(4-) + Formate + H+ in the cytosol. GTP Cyclohydrolase I (EC 3.5.4.16), encoded by ERR2230157.contigs.RAST.CDS.717.

Miscellaneous
- CO2 + H2O <-> H+ + Bicarbonate in the cytosol. Carboxylic Acid Dissociation (EC 4.2.1.1), no gene assigned.

Squalene and cholesterol synthesis
- Isopentenyl diphosphate <-> Dimethylallyl diphosphate in the cytosol. Isopentenyl-Diphosphate D-Isomerase (EC 5.3.3.2), encoded by ERR2230157.contigs.RAST.CDS.3217.

Butanoate metabolism
- Acetoacetyl-CoA + H+ + NADPH -> (S)-3-hydroxybutanoyl-CoA(4-) + NADP+ in the cytosol. acetoacetyl-CoA reductase reversible, encoded by ERR2230157.contigs.RAST.CDS.3323.

Oxidative phosphorylation
- H2O + Diphosphate -> H+ + 2 phosphate in the cytosol. Inorganic Diphosphatase (EC 3.6.1.1), encoded by ERR2230157.contigs.RAST.CDS.402.

Others
- NADP+ + Protein dithiol <-> H+ + NADPH + Protein disulfide in the cytosol. NADPH protein-disulfide oxidoreductase, encoded by ERR2230157.contigs.RAST.CDS.2426.

Plant polysaccharide degradation
- H2O + Raffinose -> D-Fructose + Melibiose in the cytosol. raffinose hydrolyzing enzyme (EC 3.2.1.26), encoded by ERR2230157.contigs.RAST.CDS.1352.

Lipoate metabolism
- ATP + Lipoate <-> lipoyl-AMP(1-) + Diphosphate in the cytosol. RE1944 (EC 2.3.1.65), encoded by ERR2230157.contigs.RAST.CDS.2913.

Selenoamino acid metabolism
- ATP + H2O + Selenide -> AMP + phosphate + Selenophosphate in the cytosol. Selenophosphate Synthase (EC 2.7.9.3), encoded by ERR2230157.contigs.RAST.CDS.1421.

ROS detoxification
- Hydrogen peroxide + Reduced thioredoxin -> 2 H2O + Oxidized thioredoxin in the cytosol. hydrogen peroxide reductase (thioredoxin) (EC 1.11.1.7), encoded by ERR2230157.contigs.RAST.CDS.564 or ERR2230157.contigs.RAST.CDS.1082 or ERR2230157.contigs.RAST.CDS.2324 or ERR2230157.contigs.RAST.CDS.2175 or ERR2230157.contigs.RAST.CDS.2179 or ERR2230157.contigs.RAST.CDS.955 or ERR2230157.contigs.RAST.CDS.3072.

Sulfur metabolism
- H+ + NADPH + Oxidized thioredoxin <-> NADP+ + Reduced thioredoxin in the cytosol. Thioredoxin reductase (EC 1.8.1.9), encoded by ERR2230157.contigs.RAST.CDS.2173 or ERR2230157.contigs.RAST.CDS.2174 or ERR2230157.contigs.RAST.CDS.1083 or ERR2230157.contigs.RAST.CDS.2323.